Organism: Ascosphaera apis ARSEF 7405. Proteins placed by automatic annotation (unreviewed entries).

Member: gamma-glutamyltransferase (EC 2.3.2.2); glutathione gamma-glutamate hydrolase (EC 3.4.19.13). Genes: AAP_03528 (A0A167Y5K9)
  an N-terminal (5-L-glutamyl)-[peptide] + an alpha-amino acid = 5-L-glutamyl amino acid + an N-terminal L-alpha-aminoacyl-[peptide] [RHEA:23904]
  glutathione + H2O = L-cysteinylglycine + L-glutamate [RHEA:28807]
  an S-substituted glutathione + H2O = an S-substituted L-cysteinylglycine + L-glutamate [RHEA:59468]

Pathway: glutathione metabolism (sulfur metabolism) in Ascosphaera apis ARSEF 7405.
